# Multi-process regulation > phosphatidylinositol and inositol phosphate system > degradation > inositol-phosphate monophosphatase (IMPL)

Organism: Zostera marina
Source: MapMan bin assignment (PLAZA 5.0)

Genes assigned to this bin (1):
- Zosma01g21140

Identifier: 27.5.2.2
Parent bin: Multi-process regulation > phosphatidylinositol and inositol phosphate system > degradation
